Nitrogen metabolism - Mycobacterium vicinigordonae
KEGG pathway mgor00910
Organism: Mycobacterium vicinigordonae (Prokaryotes > Bacteria > Actinomycetota > Mycobacterium)
The steps and any description are KEGG's general ones. This genome's genes are matched to them by orthology.
Class: Metabolism > Energy metabolism

The biological process of the nitrogen cycle is a complex interplay among different microorganisms catalyzing different reactions, where nitrogen is found in various oxidation states ranging from +5 in nitrate to -3 in ammonia. The core nitrogen cycle involves four reduction pathways and two oxidation pathways. Nitrogen fixation is the process of reducing atmospheric molecular nitrogen to ammonia, a biologically useful reduced form incorporated into amino acids and other vital compounds. The ability of fixing atmospheric nitrogen by the nitrogenase enzyme complex is present in restricted prokaryotes (diazotrophs). The other reduction pathways are assimilatory nitrate reduction and dissimilatory nitrate reduction both for conversion to ammonia, and denitrification. Denitrification is a respiration in which nitrate or nitrite is reduced as a terminal electron acceptor under low oxygen or anoxic conditions, producing gaseous nitrogen compounds (N2, NO and N2O) to the atmosphere. The two oxidation pathways are nitrification and anaerobic ammonium oxidation (anammox). Nitrification is the oxidation of ammonia (NH3) with oxygen into nitrite followed by the oxidation of nitrite into nitrate. The first step is performed by ammonia-oxidizing microorganisms (e.g., Nitrosomonas and Nitrosococcus) and the second step by nitrite-oxidizing microorganisms (e.g., Nitrobacter). Anammox is a biochemical process of oxidizing ammonium (NH4+) into dinitrogen gas (N2) using nitrite as an electron acceptor. It occurs in the anammoxosome, a membrane bound compartment inside the cytoplasm, of anammox bacteria (e.g., Planctomycetes).

## Dissimilatory nitrate reduction, nitrate => ammonia (module M00530, complete in this genome)
1) Nitrate => Nitrite. Nitrite + Acceptor + H2O <=> Nitrate + Reduced acceptor (R00798, EC 1.7.99.-). Catalysed by nitrate reductase / nitrite oxidoreductase, alpha subunit: H0P51_21670; nitrate reductase / nitrite oxidoreductase, beta subunit: narH (H0P51_21665); nitrate reductase gamma subunit: narI (H0P51_21655). Alternatively: Nitrate + Hydroquinone <=> Nitrite + Quinone + H2O (R09497, EC 1.7.5.1). Catalysed by nitrate reductase / nitrite oxidoreductase, alpha subunit: H0P51_21670; nitrate reductase / nitrite oxidoreductase, beta subunit: narH; nitrate reductase gamma subunit: narI.
2) Nitrite => Ammonia. Ammonia + 3 NAD+ + 2 H2O <=> Nitrite + 3 NADH + 3 H+ (R00787, EC 1.7.1.15). Catalysed by nitrite reductase (NADH) large subunit: nirB (H0P51_02920); nitrite reductase (NADH) small subunit: nirD (H0P51_02925).

## Further reactions
- Nitric oxide => Nitrous oxide. 2 Nitric oxide + 2 Ferrocytochrome c + 2 H+ <=> Nitrous oxide + 2 Ferricytochrome c + H2O (R00294, EC 1.7.2.5). Catalysed by nitric oxide reductase subunit B: H0P51_07460.
- Ammonia => L-Glutamine. ATP + L-Glutamate + Ammonia <=> ADP + Orthophosphate + L-Glutamine (R00253, EC 6.3.1.2). Catalysed by glutamine synthetase: H0P51_10385, H0P51_14960, glnA (H0P51_17145), H0P51_17165.
- L-Glutamate <=> Ammonia. L-Glutamate + NAD+ + H2O <=> 2-Oxoglutarate + Ammonia + NADH + H+ (R00243, EC 1.4.1.2). Catalysed by glutamate dehydrogenase: H0P51_19230.
- L-Glutamate <=> Ammonia. L-Glutamate + NADP+ + H2O <=> 2-Oxoglutarate + Ammonia + NADPH + H+ (R00248, EC 1.4.1.13). Catalysed by glutamate synthase (NADPH) large chain: gltB (H0P51_27900); glutamate synthase (NADPH) small chain: H0P51_27895.
- L-Glutamine => L-Glutamate. 2 L-Glutamate + NADP+ <=> L-Glutamine + 2-Oxoglutarate + NADPH + H+ (R00114, EC 1.4.1.13). Catalysed by glutamate synthase (NADPH) large chain: gltB; glutamate synthase (NADPH) small chain: H0P51_27895.
- CO2 => HCO3-. HCO3- + H+ <=> CO2 + H2O (R10092, EC 4.2.1.1). Catalysed by carbonic anhydrase: H0P51_06265, H0P51_20785, H0P51_25980.
- HCO3- + Cyanate => Carbamate. Cyanate + H+ + HCO3- <=> CO2 + Carbamate (R03546, EC 4.2.1.104). Catalysed by cyanate lyase: cynS (H0P51_04775).
- Hydroxylamine => Ammonia. Ammonia + NAD+ + H2O <=> Hydroxylamine + NADH + H+ (R00143, EC 1.7.99.1). Catalysed by hydroxylamine reductase: hcp (H0P51_18195).
- 2-Nitropropane => Nitrite. Ethylnitronate + Oxygen + Reduced FMN <=> Acetaldehyde + Nitrite + FMN + H2O (R00025, EC 1.13.12.16). Catalysed by nitronate monooxygenase: H0P51_10700, H0P51_11430.

## Other genes on the map
- H0P51_02950: NarK/NasA family nitrate transporter [K02575]
- H0P51_18760: NarK/NasA family nitrate transporter [K02575]

## Modules complete in this genome
- Dissimilatory nitrate reduction, nitrate => ammonia (M00530)
